Protein modification > glycosylation > N-linked glycosylation > dolichol-phosphate-linked oligosaccharide precursor assembly > alpha-1,2-mannosyltransferase (ALG9)
Dioscorea dumetorum, MapMan bin assignment (PLAZA 5.0)

Identifier: 18.1.1.4.8
Parent bin: Protein modification > glycosylation > N-linked glycosylation > dolichol-phosphate-linked oligosaccharide precursor assembly

Genes assigned to this bin (2):
- DDU521G0229
- DDU535G0004
